A KEGG organism pathway
Organism: Serratia liquefaciens (Prokaryotes > Bacteria > Enterobacteria > Serratia)
Genes are placed on KEGG's reference pathway by orthology. The organism may not use every step.
Only part of this genome's gene assignments is listed here.

[Genes]
secA (M495_03210): preprotein translocase subunit SecA [K03070; EC 7.4.2.8]
M495_24170: preprotein translocase subunit SecB [K03071]
secD (M495_04540): preprotein translocase subunit SecD [K03072]
secE (M495_25185): preprotein translocase subunit SecE [K03073]
M495_04545: preprotein translocase subunit SecF [K03074]
secG (M495_01755): preprotein translocase subunit SecG [K03075]
secY (M495_22850): preprotein translocase subunit SecY [K03076]
M495_03615: signal recognition particle protein Srp54 [K03106; EC 3.6.5.4]
M495_00965: cell division protein FtsY [K03110]
tatA (M495_01115): preprotein translocase subunit TatA [K03116]
M495_01120: translocase [K03117]
M495_01125: twin-arginine protein translocation system subunit TatC [K03118]
yajC (M495_04535): preprotein translocase subunit YajC [K03210]
M495_24870: membrane protein insertase [K03217]
M495_05325: preprotein translocase subunit TatA [K03425]
M495_22570: hemolysin [K11016]
M495_22565: hemolysin activation protein [K11017]
tolC (M495_21450): outer membrane channel protein [K12340]
M495_03205: SecA regulator SecM [K13301]

The pathway described above: Bacterial secretion system - Serratia liquefaciens
KEGG pathway slq03070
Class: Environmental Information Processing > Membrane transport
